LPS lipid A biosynthesis in Streptococcus cuniculi

Class: Bacterial outer membrane biogenesis. Proteins placed by automatic annotation (unreviewed entries).

Member: glucosamine-1-phosphate N-acetyltransferase (EC 2.3.1.157); UDP-N-acetylglucosamine diphosphorylase (EC 2.7.7.23). Genes: glmU (BU202_00960, A0A1Q8EAR4)
  alpha-D-glucosamine 1-phosphate + acetyl-CoA = N-acetyl-alpha-D-glucosamine 1-phosphate + CoA + H(+) [RHEA:13725]
  N-acetyl-alpha-D-glucosamine 1-phosphate + UTP + H(+) = UDP-N-acetyl-alpha-D-glucosamine + diphosphate [RHEA:13509]
